lactucaxanthin biosynthesis

Organism: Zea mays Oh7B
Source: MaizeGDB_E2P2_Oh7B E2P2 pathway table (computationally predicted pathway/genome database)

Identifier: PWY-5175
Pathway class: C40 Carotenoid Biosynthesis
Evidence in the reference record: computational

Summary (from the reference record of this pathway):
General information on carotenoids: Carotenoids with cyclic ends are integral constituents of plants, algae and cyanobacteria photosynthetic reaction centers. Animals, including humans, cannot synthesize carotenoids, although they are an essential source of retinoids and vitamin A. These isoprenoids pigments are lipid-soluble and are involved in a variety of functions including: protection against photooxidative stress through energy-dissipation of excess light absorbed by the antenna pigments; light-harvest for photosynthesis; the prominent lutein, as well as zeaxanthin, are involved in the reduction of cataract and macular degeneration; others are exploited as coloring agents in flowers and fruits to attract pollinators (and in industry as food colorant) and agents of seed dispersal; finally they are precursors for the plant growth hormone abscisic acid and vitamin A (for a succinct review of the applications of carotenoids, see [PMID 15012246]). Carotenoids are C40 isoprenoids which consist of eight isoprene units and can be divided in two major groups: carotene and xanthophylls. Carotenes are linear or cyclized hydrocarbons such as lycopene, α-carotene and β-carotene. Xanthophylls are oxygenated derivatives (epoxy, keto or hydroxyl groups) of carotenes; for example: lutein, zeaxanthin. The carotenoid composition varies from species to species; the concentration and composition of xanthophylls are affected by light intensity and the accumulation of specific carotenoids in fruit and flower chromoplasts is a highly, developmentally regulated process [PMID 12232210, 8485401]. Important carotenoids variations are observed during fruit ripening (for review, s ee [PMID 10205893]). Higher plant chloroplasts typically accumulate lutein, β-carotene, violaxanthin and neoxanthin in the thylakoid membrane-bound photosystems [PMID 1885603]. β-Carotene is generally found in the reaction center where it plays a critical photoprotective role by quenching triplet chlorophyll and singlet oxygen, and can undergo rapid degradation during photooxidation. Adjacent to the reaction centers, in the core complex proteins, β-carotene and lutein can be found [PMID 1885603, 8444169]. Finally, the surrounding antenna complexes contain xanthophylls (lutein, violaxanthin and neoxanthin) [PMID 1885603, 8444169]. In the chromoplasts of ripening fruits and flower petals, and in the chloroplasts of senescing leaves, the carotenoids are found in membranes or in oil bodies or other structures within the stroma. General information on lettuce carotenoids: In addition to α- and β-rings, plants also contain carotenoids with ε-rings. Carotenoids with one β- and one ε-ring are relatively common and include lutein, one of the predominant carotenoid in the light-harvesting antenna of most green plants. Carotenoids with two ε-rings, on the other hand, are not commonly found in plants and algae other than in trace amounts. Members of the Compositae family, such as lettuce, present an exception. In those species, the two ε-ringed carotenoid lactucaxanthin has been detected in the light-harvesting complex of photosystem II where it can represent between 20 to 30% of the total thylakoid carotenoids and has therefore been postulated to play an important role in light-harvesting. A lycopene ε-cyclase responsible for the addition of a ε-ring at both ends of lycopene has been cloned from Lactuca sativa [PMID 11226339].

Steps:
1. δ-carotene => ε-carotene (EC 5.5.1.18; RXN-8028)
   enzyme: lycopene epsilon-cyclase, encoded by Zm00038ab365460
2. ε-carotene + dioxygen + a reduced two electron carrier => 3-hydroxy-ε,ε-carotene + H2O + an oxidized electron carrier (EC 1.14.99; RXN-8030)
   no enzyme is linked to this step in the database
3. 3-hydroxy-ε,ε-carotene + dioxygen + a reduced two electron carrier => lactucaxanthin + H2O + an oxidized electron carrier (EC 1.14.99; RXN-8029)
   no enzyme is linked to this step in the database

Genes (1): Zm00038ab365460
